# Cysteine and methionine metabolism - Tessaracoccus aquimaris
KEGG pathway tes00270
Organism: Tessaracoccus aquimaris (Prokaryotes > Bacteria > Actinomycetota > Tessaracoccus)
Projected from a reference pathway through KEGG orthologs, so not all of it need apply to this organism.
Class: Metabolism > Amino acid metabolism

Cysteine biosynthesis, serine => cysteine (module M00021, complete in this genome)
1. L-Serine <=> O-Acetyl-L-serine. L-Serine + Acetyl-CoA <=> O-Acetyl-L-serine + CoA (R00586, EC 2.3.1.30). Catalysed by serine O-acetyltransferase: BW730_10550.
2. O-Acetyl-L-serine + Hydrogen sulfide => L-Cysteine. O-Acetyl-L-serine + Hydrogen sulfide <=> L-Cysteine + Acetate (R00897, EC 2.5.1.47). Catalysed by cysteine synthase: BW730_09920.

Methionine biosynthesis, aspartate => homoserine => methionine (module M00017, partly present)
1. L-Aspartate => 4-Phospho-L-aspartate. Reaction R00480. No gene is listed for this step.
2. 4-Phospho-L-aspartate => L-Aspartate 4-semialdehyde. L-Aspartate 4-semialdehyde + Orthophosphate + NADP+ <=> 4-Phospho-L-aspartate + NADPH + H+ (R02291, EC 1.2.1.11). Catalysed by aspartate-semialdehyde dehydrogenase: BW730_00050.
3. L-Aspartate 4-semialdehyde <=> L-Homoserine. L-Homoserine + NAD+ <=> L-Aspartate 4-semialdehyde + NADH + H+ (R01773, EC 1.1.1.3). Catalysed by homoserine dehydrogenase: BW730_06695. Alternatively: L-Homoserine + NADP+ <=> L-Aspartate 4-semialdehyde + NADPH + H+ (R01775, EC 1.1.1.3). Catalysed by homoserine dehydrogenase: BW730_06695.
4. L-Homoserine <=> O-Succinyl-L-homoserine. Succinyl-CoA + L-Homoserine <=> CoA + O-Succinyl-L-homoserine (R01777, EC 2.3.1.46). Catalysed by homoserine O-acetyltransferase/O-succinyltransferase: BW730_05475.
5. O-Succinyl-L-homoserine => L-Cystathionine. O-Succinyl-L-homoserine + L-Cysteine <=> L-Cystathionine + Succinate (R03260, EC 2.5.1.48). Catalysed by cystathionine gamma-synthase: BW730_11745.
6. From the product of step 3: L-Homoserine => O-Phospho-L-homoserine. ATP + L-Homoserine <=> ADP + O-Phospho-L-homoserine (R01771, EC 2.7.1.39). Catalysed by homoserine kinase: BW730_06690.
7. O-Phospho-L-homoserine => L-Cystathionine. Reaction R13363. No gene is listed for this step.
8. L-Cystathionine => L-Homocysteine. L-Cystathionine + H2O <=> L-Homocysteine + Ammonia + Pyruvate (R01286, EC 4.4.1.13). Catalysed by cysteine-S-conjugate beta-lyase: BW730_16530.
9. L-Homocysteine => L-Methionine. 5-Methyltetrahydrofolate + L-Homocysteine <=> Tetrahydrofolate + L-Methionine (R00946, EC 2.1.1.13). Catalysed by 5-methyltetrahydrofolate--homocysteine methyltransferase: BW730_05915.

Methionine degradation (module M00035, partly present)
1. L-Methionine => S-Adenosyl-L-methionine. Orthophosphate + Diphosphate + S-Adenosyl-L-methionine <=> ATP + L-Methionine + H2O (R00177, EC 2.5.1.6). Catalysed by S-adenosylmethionine synthetase: BW730_05980.
2. S-Adenosyl-L-methionine => S-Adenosyl-L-homocysteine. S-Adenosyl-L-methionine + DNA cytosine <=> S-Adenosyl-L-homocysteine + 5-Methylcytosine in DNA (R04858, EC 2.1.1.37). Catalysed by DNA (cytosine-5)-methyltransferase 1: BW730_01745.
3. S-Adenosyl-L-homocysteine => L-Homocysteine. Reaction R00192. No gene is listed for this step.
4. L-Serine + L-Homocysteine => L-Cystathionine. Reaction R01290. No gene is listed for this step.

Further reactions
4-Methylthio-2-oxobutanoic acid => L-Methionine. 4-Methylthio-2-oxobutanoic acid + L-Glutamate <=> L-Methionine + 2-Oxoglutarate (R07396, EC 2.6.1.57). Catalysed by aromatic-amino-acid transaminase: BW730_07090.
Methanethiol => L-Methionine. O-Acetyl-L-homoserine + Methanethiol <=> L-Methionine + Acetate (R00651, EC 2.5.1.49). Catalysed by O-acetylhomoserine (thiol)-lyase: BW730_05495.
L-Homoserine => O-Acetyl-L-homoserine. Acetyl-CoA + L-Homoserine <=> CoA + O-Acetyl-L-homoserine (R01776, EC 2.3.1.31). Catalysed by homoserine O-acetyltransferase/O-succinyltransferase: BW730_05475.
O-Acetyl-L-homoserine => L-Homocysteine. O-Acetyl-L-homoserine + Hydrogen sulfide <=> L-Homocysteine + Acetate (R01287, EC 2.5.1.49). Catalysed by O-acetylhomoserine (thiol)-lyase: BW730_05495.
O-Acetyl-L-homoserine => L-Homocysteine. O-Acetyl-L-homoserine + Thiosulfate + Thioredoxin + H+ <=> L-Homocysteine + Sulfite + Thioredoxin disulfide + Acetate (R02026). Catalysed by cystathionine gamma-synthase: BW730_11745; O-acetylhomoserine (thiol)-lyase: BW730_05495.
O-Acetyl-L-homoserine => L-Cystathionine. O-Acetyl-L-homoserine + L-Cysteine <=> L-Cystathionine + Acetate (R03217, EC 2.5.1.48). Catalysed by cystathionine gamma-synthase: BW730_11745.
O-Succinyl-L-homoserine => 2-Oxobutanoate. O-Succinyl-L-homoserine + H2O <=> 2-Oxobutanoate + Succinate + Ammonia (R00999, EC 2.5.1.48). Catalysed by cystathionine gamma-synthase: BW730_11745.
2-Oxobutanoate <=> (S)-2-Aminobutanoate. (S)-2-Aminobutanoate + 2-Oxoglutarate <=> 2-Oxobutanoate + L-Glutamate (R10991, EC 2.6.1.42). Catalysed by branched-chain amino acid aminotransferase: BW730_10005, BW730_12760.
O-Succinyl-L-homoserine => L-Homocysteine. O-Succinyl-L-homoserine + Hydrogen sulfide <=> L-Homocysteine + Succinate (R01288, EC 2.5.1.48). Catalysed by cystathionine gamma-synthase: BW730_11745.
L-Cysteine <=> Pyruvate. L-Cysteine + H2O <=> Hydrogen sulfide + Pyruvate + Ammonia (R00782, EC 4.4.1.13, 4.4.1.28). Catalysed by cysteine-S-conjugate beta-lyase: BW730_16530; L-cysteine desulfidase: BW730_07580.
Mercaptopyruvate => 3-Mercaptolactate. 3-Mercaptolactate + NAD+ <=> Mercaptopyruvate + NADH + H+ (R03104, EC 1.1.1.27). Catalysed by L-lactate dehydrogenase: BW730_16700.
Mercaptopyruvate => Pyruvate. Mercaptopyruvate + Thioredoxin <=> Hydrogen sulfide + Pyruvate + Thioredoxin disulfide (R03105, EC 2.8.1.2). Catalysed by thiosulfate/3-mercaptopyruvate sulfurtransferase: BW730_07305.
L-Cysteine <=> D-Cysteine (R00903, EC 5.1.1.10). Catalysed by amino-acid racemase: BW730_01145.
L-Cystine => Thiocysteine. L-Cystine + H2O <=> Pyruvate + Ammonia + Thiocysteine (R02408, EC 4.4.1.13). Catalysed by cysteine-S-conjugate beta-lyase: BW730_16530.
L-Serine => Dehydroalanine. L-Serine <=> Dehydroalanine + H2O (R00590, EC 4.3.1.17). Catalysed by L-serine dehydratase: BW730_15495.
O-Phospho-L-serine <=> 3-Phosphonooxypyruvate. O-Phospho-L-serine + 2-Oxoglutarate <=> 3-Phosphonooxypyruvate + L-Glutamate (R04173, EC 2.6.1.52). Catalysed by phosphoserine aminotransferase: BW730_11615.
3-Phosphonooxypyruvate <=> 3-Phospho-D-glycerate. 3-Phospho-D-glycerate + NAD+ <=> 3-Phosphonooxypyruvate + NADH + H+ (R01513, EC 1.1.1.95). Catalysed by D-3-phosphoglycerate dehydrogenase / 2-oxoglutarate reductase: BW730_06780.
O-Phospho-L-serine => L-Cysteine. O-Phospho-L-serine + Hydrogen sulfide <=> L-Cysteine + Orthophosphate (R07274, EC 2.5.1.47). Catalysed by cysteine synthase: BW730_09920.
(2R)-3-Sulfolactate <=> 3-Sulfopyruvate. (2R)-3-Sulfolactate + NAD+ <=> 3-Sulfopyruvate + NADH + H+ (R07136, EC 1.1.1.37). Catalysed by malate dehydrogenase: BW730_09745.

Modules complete in this genome
Cysteine biosynthesis, serine => cysteine (M00021)
